A KEGG organism pathway
Organism: Prescottella soli (Prokaryotes > Bacteria > Actinomycetota > Prescottella)
The steps and any description are KEGG's general ones. This genome's genes are matched to them by orthology.
Only part of this genome's gene assignments is listed here.

Genes:
ruvC (ABI214_03305): crossover junction endodeoxyribonuclease RuvC [K01159; EC 3.1.21.10]
dnaB (ABI214_14520): replicative DNA helicase [K02314; EC 5.6.2.3]
dnaG (ABI214_24015): DNA primase [K02316; EC 2.7.7.101]
polA (ABI214_00995): DNA polymerase I [K02335; EC 2.7.7.7]
dnaE (ABI214_24815): DNA polymerase III subunit alpha [K02337; EC 2.7.7.7]
dnaN (ABI214_13975): DNA polymerase III subunit beta [K02338; EC 2.7.7.7]
holA (ABI214_23700): DNA polymerase III subunit delta [K02340; EC 2.7.7.7]
ABI214_11210: DNA polymerase III subunit delta' [K02341; EC 2.7.7.7]
ruvA (ABI214_03300): Holliday junction branch migration protein RuvA [K03550]
ruvB (ABI214_03295): holliday junction DNA helicase RuvB [K03551; EC 5.6.2.4]
recA (ABI214_04020): recombination protein RecA [K03553]
recX (ABI214_04015): regulatory protein [K03565]
recO (ABI214_23955): DNA repair protein RecO (recombination protein O) [K03584]
recF (ABI214_13965): DNA replication and repair protein RecF [K03629]
recN (ABI214_01290): DNA repair protein RecN (Recombination protein N) [K03631]
ABI214_23610: DEAD/DEAH box helicase [K03654; EC 5.6.2.4]
recG (ABI214_22745): ATP-dependent DNA helicase RecG [K03655; EC 5.6.2.4]
pcrA (ABI214_07595): DNA helicase PcrA [K03657; EC 5.6.2.4]

The pathway described above: Homologous recombination - Prescottella soli
KEGG pathway psow03440
Class: Genetic Information Processing > Replication and repair
